indole-3-acetate activation I

Organism: Quercus lobata
Source: ValleyoakCyc enzyme list, placed on PMN pathways by enzyme name (computationally predicted pathway/genome database)

Identifier: PWY-1822
Synonyms: IAA biosynthesis from amide-conjugates; IAA biosynthesis from conjugates; IAA deconjugation; indole-3-acetic acid biosynthesis from conjugates; indole-3-acetic acid biosynthesis from amide-conjugates; IAA activation I
Pathway class: Metabolite Activation
Evidence in the reference record: experimental
References: PMID 7792599, 10072397

Summary (from the reference record of this pathway):
In addition to de novo synthesis, IAA could be released from its conjugates. In Arabidopsis, the naturally occurring IAA amide conjugates, IAA-leu and IAA-ala have been reported hydrolyzed to release free IAA.

Reactions in order:
1. indole-3-acetyl-L-leucine + H2O => (indol-3-yl)acetate + L-leucine (EC 3.5.1; RXN-2982)
   enzyme: indole-3-acetyl-L-leucine hydrolase, encoded by QL07P037965, QL07P037973, QL07P037982, QL07P037993, QL93P1999_0046, QL93P1999_0057, QL93P1999_0067, QL93P1999_0076
2. indole-3-acetyl-L-alanine + H2O => (indol-3-yl)acetate + L-alanine (EC 3.5.1; RXN-2981)
   enzyme: indole-3-acetyl-L-alanine hydrolase, encoded by QL09P034146

Genes (9): QL07P037965, QL07P037973, QL07P037982, QL07P037993, QL93P1999_0046, QL93P1999_0057, QL93P1999_0067, QL93P1999_0076, ILL6
